Organism: Gigaspora margarita. Proteins placed by automatic annotation (unreviewed entries).

Sub-pathway: CDP-diacylglycerol from sn-glycerol 3-phosphate
Step 3 of 3: phosphatidate cytidylyltransferase (EC 2.7.7.41). Genes: F8M41_022506 (A0A8H4EHW3)
  a 1,2-diacyl-sn-glycero-3-phosphate + CTP + H(+) = a CDP-1,2-diacyl-sn-glycerol + diphosphate [RHEA:16229]

Not placed at a step:
Other members. Genes: F8M41_022653 (A0A8H4AEP9)

Pathway: CDP-diacylglycerol biosynthesis (phospholipid metabolism) in Gigaspora margarita.
